MapMan bin: Cytoskeleton organisation > microfilament network > actin organisation > regulatory protein *(WALLIN)
Species: Solanum tuberosum
Database: MapMan bin assignment (Mercator4 v7, UniTato)
Identifier: 20.2.3.3
Parent bin: Cytoskeleton organisation > microfilament network > actin organisation

Genes assigned to this bin (1):
- Soltu.DM.01G042640
